Organism: Bos taurus

Ligands in cell-cell communication lists:
[this receptor] (Desmocollin-2 (Fragment)): listed by ConnectomeDB2025; inferred from the human pair; PMID 21098030
DSG1 (Desmoglein-1): listed by ConnectomeDB2025; inferred from the human pair; PMID 27298358
DSG2: listed by ConnectomeDB2025; inferred from the human pair; PMID 27298358
DSG3: listed by ConnectomeDB2025; inferred from the human pair; PMID 27298358

Receptor: DSC2
Protein name: Desmocollin-2 (Fragment)